CD40 signalling
Organism: Danio rerio
Source: CellChatDB

Ligand -> receptor pairs (+ joins subunits):
tnfsf10l4 -> itga2b+itgb3b (secreted signaling; PMID 28676852)
tnfsf10l4 -> itga2b+itgb3a (secreted signaling; PMID 28676852)
tnfsf10l4 -> ITGA5_ITGB1 (secreted signaling; PMID 28676852)
tnfsf10l4 -> itgam+itgb2 (secreted signaling; PMID 28676852)

Ligand-side genes: tnfsf10l4
Receptor genes: ITGA5_ITGB1; itga2b; itgam; itgb2; itgb3a; itgb3b